Succinyl-CoA degradation in Aureobasidium pullulans EXF-150

Class: Ketone metabolism. Proteins placed by automatic annotation (unreviewed entries).

Sub-pathway: acetoacetyl-CoA from succinyl-CoA
Step 1 of 1: 3-oxoacid CoA-transferase (EC 2.8.3.5). Genes: M438DRAFT_283478 (A0A074X6X8), M438DRAFT_341626 (A0A074Y6P2)
  a 3-oxo acid + succinyl-CoA = a 3-oxoacyl-CoA + succinate [RHEA:24564]
